MapMan bin: RNA processing > pre-mRNA splicing > U2-type-intron-specific major spliceosome > U2 small nuclear ribonucleoprotein particle (snRNP) > pre-mRNA splicing factor (SPF30)
Species: Avicennia marina
Database: MapMan bin assignment (PLAZA 5.0)
Identifier: 16.2.1.2.6
Parent bin: RNA processing > pre-mRNA splicing > U2-type-intron-specific major spliceosome > U2 small nuclear ribonucleoprotein particle (snRNP)

Genes assigned to this bin (2):
- MSTRG.27880
- MSTRG.601
